L-histidine biosynthesis in Sinorhizobium glycinis

Class: Amino-acid biosynthesis. Proteins placed by automatic annotation (unreviewed entries).

Sub-pathway: L-histidine from 5-phospho-alpha-D-ribose 1-diphosphate
Step 1 of 9: ATP phosphoribosyltransferase (EC 2.4.2.17). Genes: hisG (AU381_03310, A0A178Y1R1)
  1-(5-phospho-beta-D-ribosyl)-ATP + diphosphate = 5-phospho-alpha-D-ribose 1-diphosphate + ATP [RHEA:18473]
Step 2 of 9: phosphoribosyl-ATP diphosphatase (EC 3.6.1.31). Genes: hisE (AU381_06835, A0A178XUE5)
  1-(5-phospho-beta-D-ribosyl)-ATP + H2O = 1-(5-phospho-beta-D-ribosyl)-5'-AMP + diphosphate + H(+) [RHEA:22828]
Step 3 of 9: phosphoribosyl-AMP cyclohydrolase (EC 3.5.4.19); phosphoribosyl-ATP diphosphatase (EC 3.6.1.31). Genes: hisI (AU381_24055, A0A178XGQ6)
  1-(5-phospho-beta-D-ribosyl)-5'-AMP + H2O = 1-(5-phospho-beta-D-ribosyl)-5-[(5-phospho-beta-D-ribosylamino)methylideneamino]imidazole-4-carboxamide [RHEA:20049]
  1-(5-phospho-beta-D-ribosyl)-ATP + H2O = 1-(5-phospho-beta-D-ribosyl)-5'-AMP + diphosphate + H(+) [RHEA:22828]
Step 4 of 9: 1-(5-phosphoribosyl)-5-[(5-phosphoribosylamino)methylideneamino]imidazole-4-carboxamide isomerase (EC 5.3.1.16). Genes: hisA (AU381_06825, A0A178XWF9)
  1-(5-phospho-beta-D-ribosyl)-5-[(5-phospho-beta-D-ribosylamino)methylideneamino]imidazole-4-carboxamide = 5-[(5-phospho-1-deoxy-D-ribulos-1-ylimino)methylamino]-1-(5-phospho-beta-D-ribosyl)imidazole-4-carboxamide [RHEA:15469]
Step 5 of 9: imidazole glycerol-phosphate synthase (EC 4.3.2.10). Genes: hisF (AU381_06830, A0A178XUH7)
  5-[(5-phospho-1-deoxy-D-ribulos-1-ylimino)methylamino]-1-(5-phospho-beta-D-ribosyl)imidazole-4-carboxamide + L-glutamine = D-erythro-1-(imidazol-4-yl)glycerol 3-phosphate + 5-amino-1-(5-phospho-beta-D-ribosyl)imidazole-4-carboxamide + L-glutamate + H(+) [RHEA:24793]
Step 5 of 9: imidazole glycerol-phosphate synthase (EC 4.3.2.10); glutaminase (EC 3.5.1.2). Genes: hisH (AU381_06820, A0A178XUH2)
  5-[(5-phospho-1-deoxy-D-ribulos-1-ylimino)methylamino]-1-(5-phospho-beta-D-ribosyl)imidazole-4-carboxamide + L-glutamine = D-erythro-1-(imidazol-4-yl)glycerol 3-phosphate + 5-amino-1-(5-phospho-beta-D-ribosyl)imidazole-4-carboxamide + L-glutamate + H(+) [RHEA:24793]
  L-glutamine + H2O = L-glutamate + NH4(+) [RHEA:15889]
Step 6 of 9: imidazoleglycerol-phosphate dehydratase (EC 4.2.1.19). Genes: hisB (AU381_06810, A0A178XVK1)
  D-erythro-1-(imidazol-4-yl)glycerol 3-phosphate = 3-(imidazol-4-yl)-2-oxopropyl phosphate + H2O [RHEA:11040]
Step 7 of 9: histidinol-phosphate transaminase (EC 2.6.1.9). Genes: hisC (AU381_07400, A0A178XUT8), hisC (AU381_08785, A0A178Y7F8), hisC (AU381_21200, A0A178YBX8)
  L-histidinol phosphate + 2-oxoglutarate = 3-(imidazol-4-yl)-2-oxopropyl phosphate + L-glutamate [RHEA:23744]
Step 8 of 9: histidinol-phosphatase (EC 3.1.3.15). Genes: AU381_13605 (A0A178XRI7)
  L-histidinol phosphate + H2O = L-histidinol + phosphate [RHEA:14465]
Step 9 of 9: histidinol dehydrogenase (EC 1.1.1.23). Genes: hisD (AU381_04325, A0A178Y0L1)
  L-histidinol + 2 NAD(+) + H2O = L-histidine + 2 NADH + 3 H(+) [RHEA:20641]

Not placed at a step:
Other members. Genes: hisZ (AU381_03315, A0A178Y0Q5)
